# RNA processing > RNA modification > mRNA methylation > adenosine N6-methylation > adenosine N6-methyltransferase complex > regulatory component FIP37

Organism: Saccharum spontaneum
Source: MapMan bin assignment (PLAZA 5.0)

Genes assigned to this bin (1):
- Sspon.04G0029170-1B

Identifier: 16.5.8.1.1.3
Parent bin: RNA processing > RNA modification > mRNA methylation > adenosine N6-methylation > adenosine N6-methyltransferase complex
